# Coenzyme metabolism > chlorophyll metabolism > chlorophyll biosynthesis > magnesium-chelatase complex > accessory component GUN4

Organism: Pisum sativum
Source: MapMan bin assignment (PLAZA 5.0)

Genes assigned to this bin (1):
- Psat7g214800

Identifier: 7.13.1.1.4
Parent bin: Coenzyme metabolism > chlorophyll metabolism > chlorophyll biosynthesis > magnesium-chelatase complex
